Target: Sin3a
Organism: Mus musculus (translated from human by orthology)
Identifier: Q60520
Protein name: Paired amphipathic helix protein Sin3a

Regulation collected from pathway and interaction resources:
1. Klf11 (Krueppel-like factor 11) activates Sin3a [BioGRID, Cui2007, HPRD, SIGNOR, SPIKE, Wang; PMID 12006497, 15300592, 11438660, 16713569]
2. Csnk2a2 (Casein kinase II subunit alpha') acts on Sin3a [HINT, NetworKIN; PMID 32707033, 35271311, 17570479]
3. Klf10 (Krueppel-like factor 10) activates Sin3a [BioGRID, HINT, SIGNOR; PMID 24944246, 11438660]
4. Klf16 (Krueppel-like factor 16) activates Sin3a [HINT, HPRD, SIGNOR; PMID 11438660, 12036432]
5. Phf12 (PHD finger protein 12) activates Sin3a [HINT, HPRD, Lit-BM-17, SIGNOR; PMID 11390640, 21440557]
6. Klf13 (Krueppel-like factor 13) activates Sin3a [SIGNOR; PMID 11438660]
7. Klf9 activates Sin3a [SIGNOR; PMID 11438660]
8. Nfx1 (Transcriptional repressor NF-X1) activates Sin3a [SIGNOR; PMID 18505829]
9. Signalling regulators without a cited paper, each acts on Sin3a: Chek1 [PhosphoSite, iPTMnet]
10. Signalling regulators without a cited paper, each activates Sin3a: Src [Cui2007, Wang]
11. Esr1 (Estrogen receptor) induces transcription of Sin3a [ExTRI, NTNU.Curated, PAZAR, DoRothEA confidence D; PMID 20920219]
12. Foxk2 (Forkhead box protein K2) induces transcription of Sin3a [TRRUST, DoRothEA confidence D; PMID 24748658]
13. Phosphorylation at Thr436 by Chek1 [PhosphoSite]
14. Binding partners, no direction known: Bcl6 [HINT, HPRD, Lit-BM-17, SPIKE; PMID 16147992, 9753732, 9765306, 17145710]; Brms1 [BioGRID, HINT, HPRD; PMID 23390556, 15451426, 21258344]; Cbfa2t2 [HPRD, SPIKE; PMID 12242670, 16713569]; Ctbp1 [HPRD, Wang; PMID 10766745]; Dach1 [HPRD, SPIKE; PMID 14525983, 17145710]; Dhx30 [HPRD, SPIKE; PMID 17255935]; Hbp1 [HPRD, Lit-BM-17; PMID 15235594]; Hcfc1 [BioGRID, HPRD, IntAct, Lit-BM-17, SPIKE; PMID 20126307, 15199122, 12670868, 17145710]; Hdac1 [BioGRID, HINT, HPRD, IntAct, NetPath, Wang; PMID 15695521, 10220385, 15451426, 16331260, 17956988, 21258344, 23752268, 25314079, 26496610, 33961781, 35271311, 9150133, 9150134, 11682623, 12612053]; Hdac2 [BioGRID, Cui2007, HINT, HPRD, IntAct, SPIKE, Wang; PMID 14749338, 16254079, 21258344, 23752268, 25314079, 35271311, 15451426, 9150134]; Hey2 [Cui2007, HPRD, NetPath, SPIKE, Wang; PMID 11486045]; Htt [HINT, HPRD, IntAct, SPIKE; PMID 10823891, 32814053, 17145710]; Ing2 [HINT, IntAct; PMID 20676127, 33961781]; Mad1l1 [HPRD, SPIKE; PMID 11106735, 16713569]; Mbd2 [HPRD, Lit-BM-17; PMID 10950960]; Mecp2 [BioGRID, HINT, HPRD; PMID 10773092, 15322089, 23770565, 9620804, 11441023]; Mnt [HPRD, Lit-BM-17, SPIKE; PMID 9184233]; Mxd1 [BioGRID, HINT, HPRD, Lit-BM-17; PMID 11106735, 20547842, 7889570, 15235594, 33961781, 26186194]; Ncoa2 [Cui2007, Wang]; Ncor1 [KEGG, SPIKE, Wang; PMID 16713569]; Nr2e3 [HPRD, SPIKE; PMID 17255935]; Ogt [HPRD, Lit-BM-17; PMID 12150998, 16505006]; Pa2g4 [HPRD, IntAct; PMID 16254079]; Rbbp4 [HINT, HPRD, Wang; PMID 21258344, 33961781, 9651585, 12943729, 15451426, 9150135]; Rbbp7 [HINT, HPRD, SPIKE, Wang; PMID 17255935, 33961781, 9651585, 15451426]; Runx1t1 [BioGRID, HPRD, SPIKE; PMID 11150306, 12874834, 16713569]; Sap18b [HPRD, NetPath, Wang; PMID 11960000]; Sap30 [HINT, HPRD, Lit-BM-17, Wang; PMID 15451426, 16820529, 21258344, 21676866, 26496610, 33961781, 9651585, 10444591, 11118440, 11283269, 11390640, 11784859, 12453419, 12724404, 9702189, 9790534]; Sap30l [BioGRID, HINT; PMID 18070604, 16820529, 21258344]; Sfpq [HPRD, SPIKE; PMID 11259580, 17145710]
15. Binding partners, no direction known: Sin3b [HINT, Wang; PMID 26496610, 33961781]; Ski [HINT, HPRD, IntAct, SPIKE, Wang; PMID 10049357, 10823891, 11430826, 14525983, 17145710]; Suds3 [HINT, Lit-BM-17; PMID 11909966, 33961781, 12724404, 26186194]; Sufu [NetPath, Wang; PMID 11960000]; Tal1 [HINT, HPRD; PMID 10688671, 11118214]; Tgif1 [CancerCellMap, Cui2007, HINT, HPRD, Lit-BM-17, NetPath, Wang; PMID 11416139, 11682623]; Tp53 [HINT, HPRD, SPIKE; PMID 10521394, 10823891, 11359905, 16713569]; Ube2d1 [Cui2007, Wang]; Zbtb16 [HINT, HPRD, Lit-BM-17; PMID 11719366, 9486654, 9627120, 9765306, 24821727]